# Pyrimidine metabolism - Lawsonia intracellularis N343
KEGG pathway lir00240
Organism: Lawsonia intracellularis N343 (Prokaryotes > Bacteria > Thermodesulfobacteriota > Lawsonia)
Projected from a reference pathway through KEGG orthologs, so not all of it need apply to this organism.
Class: Metabolism > Nucleotide metabolism

Pyrimidine deoxyribonucleotide biosynthesis, UDP => dTTP (module M00938, complete in this genome):
1) UDP => dUDP. dUDP + Thioredoxin disulfide + H2O <=> Thioredoxin + UDP (R02018, EC 1.17.4.1). Catalysed by ribonucleoside-diphosphate reductase alpha chain: nrdA (LAW_00490); ribonucleoside-diphosphate reductase beta chain: nrdB (LAW_00491).
2) dUDP <=> dUTP. ATP + dUDP <=> ADP + dUTP (R02331, EC 2.7.4.6). Catalysed by nucleoside-diphosphate kinase: ndk (LAW_01163).
3) dUTP => dUMP. dUTP + H2O <=> dUMP + Diphosphate (R02100, EC 3.6.1.23). Catalysed by dUTP diphosphatase: dut (LAW_00087).
4) dUMP => dTMP. 5,10-Methylenetetrahydrofolate + dUMP + NADPH + H+ <=> Tetrahydrofolate + dTMP + NADP+ (R06613, EC 2.1.1.148). Catalysed by thymidylate synthase (FAD): thyX (LAW_01225).
5) dTMP => dTDP. ATP + dTMP <=> ADP + dTDP (R02094, EC 2.7.4.9). Catalysed by dTMP kinase: tmk (LAW_00786).
6) dTDP <=> dTTP. ATP + dTDP <=> ADP + dTTP (R02093, EC 2.7.4.6). Catalysed by nucleoside-diphosphate kinase: ndk.

Pyrimidine ribonucleotide biosynthesis, UMP => UDP/UTP,CDP/CTP (module M00052, complete in this genome):
1) UMP <=> UDP. ATP + UMP <=> ADP + UDP (R00158, EC 2.7.4.22). Catalysed by uridylate kinase: pyrH (LAW_00397).
2) UDP <=> UTP. ATP + UDP <=> ADP + UTP (R00156, EC 2.7.4.6). Catalysed by nucleoside-diphosphate kinase: ndk.
3) UTP => CTP. ATP + UTP + Ammonia <=> ADP + Orthophosphate + CTP (R00571, EC 6.3.4.2). Catalysed by CTP synthase: pyrG (LAW_00465). Alternatively: ATP + UTP + L-Glutamine + H2O <=> ADP + Orthophosphate + CTP + L-Glutamate (R00573, EC 6.3.4.2). Catalysed by CTP synthase: pyrG.
4) CTP <=> CDP. ATP + CDP <=> ADP + CTP (R00570, EC 2.7.4.6). Catalysed by nucleoside-diphosphate kinase: ndk.

Deoxyribonucleotide biosynthesis, ADP/GDP/CDP/UDP => dATP/dGTP/dCTP/dUTP (module M00053, complete in this genome):
1) ADP => dADP. dADP + Thioredoxin disulfide + H2O <=> Thioredoxin + ADP (R02017, EC 1.17.4.1). Catalysed by ribonucleoside-diphosphate reductase alpha chain: nrdA; ribonucleoside-diphosphate reductase beta chain: nrdB.
2) dADP => dATP. ATP + dADP <=> ADP + dATP (R01137, EC 2.7.4.6). Catalysed by nucleoside-diphosphate kinase: ndk.
3) New starting compound: GDP => dGDP. dGDP + Thioredoxin disulfide + H2O <=> GDP + Thioredoxin (R02019, EC 1.17.4.1). Catalysed by ribonucleoside-diphosphate reductase alpha chain: nrdA; ribonucleoside-diphosphate reductase beta chain: nrdB.
4) dGDP => dGTP. ATP + dGDP <=> ADP + dGTP (R01857, EC 2.7.4.6). Catalysed by nucleoside-diphosphate kinase: ndk.
5) New starting compound: CDP => dCDP. dCDP + Thioredoxin disulfide + H2O <=> Thioredoxin + CDP (R02024, EC 1.17.4.1). Catalysed by ribonucleoside-diphosphate reductase alpha chain: nrdA; ribonucleoside-diphosphate reductase beta chain: nrdB.
6) dCDP <=> dCTP. ATP + dCDP <=> ADP + dCTP (R02326, EC 2.7.4.6). Catalysed by nucleoside-diphosphate kinase: ndk.
7) New starting compound: UDP => dUDP. Reaction R02018 (nrdA, nrdB), as in step 1 of module M00938.
8) dUDP <=> dUTP. Reaction R02331 (ndk), as in step 2 of module M00938.

De novo pyrimidine biosynthesis, glutamine (+ PRPP) => UMP (module M00051, partly present):
1) L-Glutamine => Carbamoyl phosphate. 2 ATP + L-Glutamine + HCO3- + H2O <=> 2 ADP + Orthophosphate + L-Glutamate + Carbamoyl phosphate (R00575, EC 6.3.5.5). Catalysed by carbamoyl-phosphate synthase large subunit: carB (LAW_00971); carbamoyl-phosphate synthase small subunit: carA (LAW_01026).
2) Carbamoyl phosphate => N-Carbamoyl-L-aspartate. Carbamoyl phosphate + L-Aspartate <=> Orthophosphate + N-Carbamoyl-L-aspartate (R01397, EC 2.1.3.2). Catalysed by aspartate carbamoyltransferase catalytic subunit: pyrB (LAW_00848).
3) N-Carbamoyl-L-aspartate <=> (S)-Dihydroorotate. (S)-Dihydroorotate + H2O <=> N-Carbamoyl-L-aspartate (R01993, EC 3.5.2.3). Catalysed by dihydroorotase: pyrC (LAW_00849).
4) (S)-Dihydroorotate <=> Orotate. (S)-Dihydroorotate + NAD+ <=> Orotate + H+ + NADH (R01869, EC 1.3.1.14). Catalysed by dihydroorotate dehydrogenase electron transfer subunit: LAW_00739; dihydroorotate dehydrogenase (NAD+) catalytic subunit: pyrD (LAW_00738).
5) Orotate + 5-Phospho-alpha-D-ribose 1-diphosphate <=> Orotidine 5'-phosphate. Orotidine 5'-phosphate + Diphosphate <=> Orotate + 5-Phospho-alpha-D-ribose 1-diphosphate (R01870, EC 2.4.2.10). Catalysed by orotate phosphoribosyltransferase: pyrE (LAW_01034).
6) Orotidine 5'-phosphate => UMP. Orotidine 5'-phosphate <=> UMP + CO2 (R00965, EC 4.1.1.23). Catalysed by orotidine-5'-phosphate decarboxylase: pyrF (LAW_00322).

Further reactions:
  Uracil => UMP. UMP + Diphosphate <=> Uracil + 5-Phospho-alpha-D-ribose 1-diphosphate (R00966, EC 2.4.2.9). Catalysed by pyrimidine operon attenuation protein / uracil phosphoribosyltransferase: LAW_00014.
  UMP => Uridine. UMP + H2O <=> Uridine + Orthophosphate (R00963, EC 3.1.3.5). Catalysed by 5'/3'-nucleotidase: surE (LAW_00788); 5'-nucleotidase / UDP-sugar diphosphatase: LAW_01208.
  dUMP => dUDP. ATP + dUMP <=> ADP + dUDP (R02098, EC 2.7.4.9). Catalysed by dTMP kinase: tmk.
  dUMP => Deoxyuridine. dUMP + H2O <=> Deoxyuridine + Orthophosphate (R02102, EC 3.1.3.5). Catalysed by 5'/3'-nucleotidase: surE; 5'-nucleotidase / UDP-sugar diphosphatase: LAW_01208.
  dTMP => Thymidine. dTMP + H2O <=> Thymidine + Orthophosphate (R01569, EC 3.1.3.5). Catalysed by 5'/3'-nucleotidase: surE; 5'-nucleotidase / UDP-sugar diphosphatase: LAW_01208.
  dTTP => dTMP. dTTP + H2O <=> dTMP + Diphosphate (R11323, EC 3.6.1.-). Catalysed by nucleoside triphosphate pyrophosphatase: maf (LAW_00728).
  UTP => UMP. UTP + H2O <=> UMP + Diphosphate (R00662, EC 3.6.1.-). Catalysed by nucleoside triphosphate pyrophosphatase: maf.
  CTP => CMP. CTP + H2O <=> CMP + Diphosphate (R00515, EC 3.6.1.-). Catalysed by nucleoside triphosphate pyrophosphatase: maf.
  CMP => Cytidine. CMP + H2O <=> Cytidine + Orthophosphate (R00511, EC 3.1.3.5). Catalysed by 5'/3'-nucleotidase: surE; 5'-nucleotidase / UDP-sugar diphosphatase: LAW_01208.
  CMP <=> CDP. ATP + CMP <=> ADP + CDP (R00512, EC 2.7.4.25). Catalysed by CMP/dCMP kinase: cmk (LAW_00940).
  dCMP => dUMP. dCMP + H2O <=> dUMP + Ammonia (R01663, EC 3.5.4.12). Catalysed by dCMP deaminase: LAW_00158.
  dCMP => Deoxycytidine. dCMP + H2O <=> Deoxycytidine + Orthophosphate (R01664, EC 3.1.3.5). Catalysed by 5'/3'-nucleotidase: surE; 5'-nucleotidase / UDP-sugar diphosphatase: LAW_01208.
  dCMP <=> dCDP. ATP + dCMP <=> ADP + dCDP (R01665, EC 2.7.4.25). Catalysed by CMP/dCMP kinase: cmk.
  2'-Deoxy-5-hydroxymethylcytidine-5'-diphosphate => 2'-Deoxy-5-hydroxymethylcytidine-5'-triphosphate. 2'-Deoxy-5-hydroxymethylcytidine-5'-diphosphate + ATP <=> 2'-Deoxy-5-hydroxymethylcytidine-5'-triphosphate + ADP (R00139, EC 2.7.4.6). Catalysed by nucleoside-diphosphate kinase: ndk.
  3'-UMP => Uridine. 3'-UMP + H2O <=> Uridine + Orthophosphate (R01877, EC 3.1.3.6). Catalysed by 5'/3'-nucleotidase: surE.
  3'-CMP => Cytidine. 3'-CMP + H2O <=> Cytidine + Orthophosphate (R02370, EC 3.1.3.6). Catalysed by 5'/3'-nucleotidase: surE.

Compounds on the reference map, across all species:
UDP; DNA; RNA; CMP; CTP; L-Glutamine; UTP; Urea; beta-Alanine; UMP; Uracil; CDP; 5-Phospho-alpha-D-ribose 1-diphosphate; Carbamoyl phosphate; Thymine; Thymidine; 3-Oxopropanoate; dCMP; Orotate; Uridine; (S)-Dihydroorotate; dTDP; dTMP; dUMP; Cytosine; Malonate; 5,6-Dihydrouracil; N-Carbamoyl-L-aspartate; dCTP; dTTP; dUTP; Cytidine; Deoxyuridine; 2-Deoxy-D-ribose 1-phosphate; dCDP; Barbiturate; Deoxycytidine; 3',5'-Cyclic CMP; 3-Hydroxypropanoate; Orotidine 5'-phosphate; Pseudouridine 5'-phosphate; (R)-3-Amino-2-methylpropanoate; dUDP; 3'-UMP; Carbamate; Pseudouridine; Methylmalonate; 2',3'-Cyclic CMP; 2',3'-Cyclic UMP; 5-Methylcytosine; 3-Ureidopropionate; 5-Hydroxymethyldeoxycytidylate; 5-Methylbarbiturate; 3'-CMP; P1,P4-Bis(5'-uridyl) tetraphosphate; 2'-Deoxy-5-hydroxymethylcytidine-5'-diphosphate; 2'-Deoxy-5-hydroxymethylcytidine-5'-triphosphate; 3-Oxo-3-ureidopropanoate; (Z)-3-Ureidoacrylate peracid; (Z)-3-Peroxyaminoacrylate; Aminoacrylate; Ureidoacrylate; 3-Oxo-3-ureidoisobutyrate; (R)-5,6-Dihydrothymine; (R)-3-Ureidoisobutyrate; 3',5'-Cyclic UMP

Modules complete in this genome:
  Pyrimidine ribonucleotide biosynthesis, UMP => UDP/UTP,CDP/CTP (M00052)
  Deoxyribonucleotide biosynthesis, ADP/GDP/CDP/UDP => dATP/dGTP/dCTP/dUTP (M00053)
  Pyrimidine deoxyribonucleotide biosynthesis, UDP => dTTP (M00938)

Related pathways:
  Pentose phosphate pathway; Arginine biosynthesis; Alanine, aspartate and glutamate metabolism; Valine, leucine and isoleucine degradation
